A KEGG organism pathway
Organism: Lacinutrix neustonica (Prokaryotes > Bacteria > Bacteroidota > Lacinutrix)
The steps and any description are KEGG's general ones. This genome's genes are matched to them by orthology.

## Reactions
* (S)-3-Hydroxy-3-methylglutaryl-CoA => Acetoacetate + Acetyl-CoA. (S)-3-Hydroxy-3-methylglutaryl-CoA <=> Acetyl-CoA + Acetoacetate (R01360, EC 4.1.3.4). Catalysed by hydroxymethylglutaryl-CoA lyase: N7U66_19510.
* Acetoacetate <=> Acetoacetyl-CoA. Succinyl-CoA + Acetoacetate <=> Succinate + Acetoacetyl-CoA (R00410, EC 2.8.3.5). Catalysed by 3-oxoacid CoA-transferase subunit B: N7U66_13345.
* Succinate <=> Fumarate. Quinone + Succinate <=> Hydroquinone + Fumarate (R02164, EC 1.3.5.1). Catalysed by succinate dehydrogenase flavoprotein subunit: N7U66_14085.
* Pyruvate => (S)-2-Acetolactate. (S)-2-Acetolactate + CO2 <=> 2 Pyruvate (R00226, EC 2.2.1.6). Catalysed by acetolactate synthase I/III small subunit: ilvN (N7U66_16190).
* (S)-3-Hydroxybutanoyl-CoA <=> Acetoacetyl-CoA. (S)-3-Hydroxybutanoyl-CoA + NAD+ <=> Acetoacetyl-CoA + NADH + H+ (R01975, EC 1.1.1.35). Catalysed by 3-hydroxyacyl-CoA dehydrogenase: N7U66_06320.
* (S)-3-Hydroxybutanoyl-CoA <=> Acetoacetyl-CoA. (S)-3-Hydroxybutanoyl-CoA + NADP+ <=> Acetoacetyl-CoA + NADPH + H+ (R01976, EC 1.1.1.157). Catalysed by 3-hydroxybutyryl-CoA dehydrogenase: N7U66_20245.

This pathway is Butanoate metabolism - Lacinutrix neustonica.
KEGG pathway lnu00650
Class: Metabolism > Carbohydrate metabolism
